# Cellular respiration > oxidative phosphorylation > NADH dehydrogenase complex > assembly > assembly factor (NDUFAF3)

Organism: Solanum lycopersicum
Source: MapMan bin assignment (MapMan store resource 539)

Genes assigned to this bin (1):
- LOC101266454 (uncharacterized LOC101266454)

Identifier: 2.4.1.5.4
Parent bin: Cellular respiration > oxidative phosphorylation > NADH dehydrogenase complex > assembly
